Clusters of the STRING functional association network
Organism: Halohasta litchfieldiae

Mixed, incl. EKC/KEOPS complex, and Coenzyme A biosynthetic process: SEI47414.1, SEI54154.1, SEI65720.1, SEI65794.1, spt4, SEI65833.1, SEI65865.1, SEI65886.1, SEI65907.1, SEI65931.1, SEI65963.1, SEI69949.1
Mixed, incl. EKC/KEOPS complex, and Coenzyme A biosynthetic process: SEI47414.1, SEI54154.1, SEI65794.1, spt4, SEI65833.1, SEI65865.1, SEI69949.1
Mixed, incl. Methyltransferase complex, and Protein transport: SEI66197.1, SEI66212.1, SEI66222.1, SEI66239.1, nac
Mixed, incl. Mismatch repair, and SOS response: ligA, SEI59468.1, SEI59488.1, SEI63589.1, mutL, mutS, nth, SEI75607.1, uvrC, uvrB, mutL-2, mutS-2, SEI87335.1, nfo, SEI87372.1, SEI88234.1, SEI94877.1, SEI99653.1, mutS2
Mismatch repair, and SOS response: ligA, SEI63589.1, mutL, mutS, nth, SEI75607.1, uvrC, uvrB, mutL-2, mutS-2, SEI88234.1, SEI94877.1, SEI99653.1, mutS2
SOS response, and DNA ligase activity: ligA, SEI75607.1, uvrC, uvrB, SEI88234.1, SEI99653.1
Mismatch repair: SEI63589.1, mutL, mutS, mutL-2, mutS-2, mutS2
Mostly uncharacterized, incl. Cell shape, and PRC-barrel domain: SEI49484.1, SEI49755.1, SEI49767.1, SEI47140.1, SEI47149.1, SEI47618.1, SEI53923.1, SEI55181.1, SEI57604.1, SEI58203.1, SEI58522.1, SEI58573.1, SEI63691.1, SEI63720.1, SEI63870.1, SEI63921.1, cetZ-2, SEI67014.1, SEI76613.1, SEI74920.1, SEI82979.1, SEI87690.1, cetZ-3, cetZ-4, SEI90197.1, SEI96608.1, SEI96706.1, SEI96722.1, SEI99514.1, SEI99530.1, SEI99549.1, SEJ09165.1, SEJ10295.1, SEJ11116.1, SEJ12340.1, SEJ13816.1, SEJ15027.1, SEJ15683.1, SEJ15718.1, SEJ15740.1, SEJ18201.1, SEJ24625.1, SEJ24677.1, SEJ24700.1, SEJ24623.1, SEJ26629.1, SEJ26230.1, SEJ29369.1, SEJ37882.1
Mostly uncharacterized, incl. PRC-barrel domain, and Protein of unknown function DUF373: SEI49484.1, SEI49755.1, SEI49767.1, SEI47140.1, SEI47149.1, SEI47618.1, SEI53923.1, SEI55181.1, SEI57604.1, SEI58203.1, SEI58522.1, SEI58573.1, SEI63691.1, SEI63720.1, SEI63870.1, SEI63921.1, cetZ-2, SEI67014.1, SEI76613.1, SEI74920.1, SEI82979.1, SEI90197.1, SEI96608.1, SEI96706.1, SEI96722.1, SEI99514.1, SEI99530.1, SEI99549.1, SEJ09165.1, SEJ10295.1, SEJ11116.1, SEJ12340.1, SEJ13816.1, SEJ15027.1, SEJ15683.1, SEJ15718.1, SEJ15740.1, SEJ18201.1, SEJ24625.1, SEJ24623.1, SEJ26629.1, SEJ26230.1, SEJ29369.1, SEJ37882.1
Mostly uncharacterized, incl. PRC-barrel domain, and Protein of unknown function DUF373: SEI49484.1, SEI49755.1, SEI49767.1, SEI47140.1, SEI47149.1, SEI47618.1, SEI53923.1, SEI55181.1, SEI58203.1, SEI58522.1, SEI58573.1, SEI63691.1, SEI63720.1, SEI63870.1, SEI63921.1, cetZ-2, SEI67014.1, SEI76613.1, SEI90197.1, SEI96608.1, SEI96706.1, SEI96722.1, SEJ11116.1, SEJ12340.1, SEJ13816.1, SEJ15718.1, SEJ15740.1, SEJ18201.1, SEJ26230.1, SEJ29369.1
Mixed, incl. PRC-barrel domain, and Protein of unknown function DUF373: SEI49755.1, SEI49767.1, SEI53923.1, SEI58203.1, SEI58522.1, SEI58573.1, SEI63691.1, SEI63720.1, SEI76613.1, SEI90197.1, SEI96608.1, SEI96706.1, SEI96722.1, SEJ15718.1, SEJ15740.1, SEJ26230.1
Mixed, incl. PRC-barrel domain, and Cytokinesis: SEI58203.1, SEI76613.1, SEI90197.1, SEJ15718.1, SEJ15740.1, SEJ26230.1
Mixed, incl. Protein of unknown function DUF373, and Helix-turn-helix XRE-family like proteins: SEI49755.1, SEI49767.1, SEI63720.1, SEI96608.1, SEI96706.1, SEI96722.1
Mostly uncharacterized, incl. Protein of unknown function DUF63, and Archaeal Type IV pilin, N-terminal: SEI49484.1, SEI47140.1, SEI47149.1, SEI47618.1, SEI55181.1, SEI63870.1, SEI67014.1, SEJ11116.1, SEJ12340.1, SEJ13816.1, SEJ29369.1
Mixed, incl. Archaeal Type IV pilin, N-terminal, and Acyltransferase: SEI49484.1, SEI47140.1, SEI47149.1, SEI47618.1, SEJ12340.1
Mostly uncharacterized, incl. Dihydrouridine synthase (Dus), and Domain of unknown function DUF1616: SEI57604.1, SEI74920.1, SEI82979.1, SEI99514.1, SEI99530.1, SEI99549.1, SEJ09165.1, SEJ10295.1, SEJ15027.1, SEJ15683.1, SEJ26629.1, SEJ37882.1
Mixed, incl. OB-fold nucleic acid binding domain, and MarR-type HTH domain: SEI74920.1, SEI82979.1, SEJ09165.1, SEJ15027.1, SEJ15683.1, SEJ37882.1
Mixed, incl. Dihydrouridine synthase (Dus), and Domain of unknown function DUF1616: SEI57604.1, SEI99514.1, SEI99530.1, SEI99549.1, SEJ10295.1, SEJ26629.1
Mostly uncharacterized, incl. Coenzyme A biosynthetic process, and Glycerolipid metabolic process: SEI48443.1, SEI48491.1, SEI46666.1, SEI54696.1, SEI54716.1, tgtA, SEI59004.1, SEI59025.1, SEI59055.1, SEI59077.1, SEI59092.1, SEI62949.1, SEI62964.1, SEI63804.1, SEI67306.1, SEI72240.1, SEI72260.1, SEI70115.1, SEI70620.1, SEI76587.1, SEI75425.1, tiaS, SEI79543.1, SEI80210.1, SEI80247.1, cca, SEJ01234.1, SEJ01252.1, carS, ribL, SEJ22080.1, SEJ36593.1
Mostly uncharacterized, incl. PAC2 family, and DEAD/H associated: SEI48443.1, SEI48491.1, SEI54696.1, SEI54716.1, SEI59004.1, SEI59025.1, SEI59055.1, SEI59077.1, SEI59092.1, SEI72240.1, SEI72260.1, SEI70115.1, SEI70620.1, SEI75425.1, SEI80210.1, SEI80247.1, cca, SEJ22080.1
Mostly uncharacterized, incl. PAC2 family, and Cytidylyltransferase activity: SEI48443.1, SEI48491.1, SEI54696.1, SEI54716.1, SEI72240.1, SEI72260.1, SEI70115.1, SEI70620.1, SEI75425.1, cca, SEJ22080.1
Mixed, incl. PAC2 family, and Cytidylyltransferase activity: SEI72240.1, SEI72260.1, SEI70620.1, SEI75425.1, cca
Mixed, incl. DEAD/H associated, and Phosphoesterase, MJ0037: SEI59004.1, SEI59025.1, SEI59055.1, SEI59077.1, SEI59092.1
Mixed, incl. Coenzyme A biosynthetic process, and FMN metabolic process: SEI46666.1, tgtA, SEI62949.1, SEI62964.1, SEI63804.1, SEI67306.1, SEI76587.1, tiaS, SEI79543.1, SEJ01234.1, SEJ01252.1, carS, ribL, SEJ36593.1
Mixed, incl. FMN metabolic process, and tRNA wobble cytosine modification: SEI46666.1, tgtA, SEI76587.1, tiaS, SEI79543.1, ribL
Coenzyme A biosynthetic process, and RNA binding: SEI62949.1, SEI62964.1, SEI67306.1, SEJ01234.1, SEJ01252.1
